Organism: Sediminivirga luteola. Proteins placed by automatic annotation (unreviewed entries).

Sub-pathway: S-adenosyl-L-methionine from L-methionine
Step 1 of 1: methionine adenosyltransferase (EC 2.5.1.6). Genes: metK (GCM10011333_21140, A0A8J2XKX0)
  L-methionine + ATP + H2O = S-adenosyl-L-methionine + phosphate + diphosphate [RHEA:21080]

Pathway: S-adenosyl-L-methionine biosynthesis (amino-acid biosynthesis) in Sediminivirga luteola.
